Organism: Cohnella abietis. Proteins placed by automatic annotation (unreviewed entries).

Member: thymidylate synthase (EC 2.1.1.45). Genes: thyA (KCTCHS21_30870, A0A3T1D6H8)
  dUMP + (6R)-5,10-methylene-5,6,7,8-tetrahydrofolate = 7,8-dihydrofolate + dTMP [RHEA:12104]

Pathway: dTTP biosynthesis (pyrimidine metabolism) in Cohnella abietis.
